# RNA biosynthesis > RNA polymerase I-dependent transcription > TFIf basal transcription factor heterodimer > small subunit NRPA14

Organism: Physcomitrium patens
Source: MapMan bin assignment (MapMan store resource 542)

Genes assigned to this bin (1):
- pp3c21_5120v3.1

Identifier: 15.2.5.1
Parent bin: RNA biosynthesis > RNA polymerase I-dependent transcription > TFIf basal transcription factor heterodimer
